Protein pupylation in Arthrobacter bussei

Class: Protein modification. Proteins placed by automatic annotation (unreviewed entries).

Other members. Genes: pafA (FNH21_09000, A0A7X1NQ07)
